Nucleotide Salvage Pathway in Thioalkalivibrio thiocyanoxidans ARh2
Subsystem of EMBL GEMs Thioalkalivibrio thiocyanoxidans ARh2, a genome-scale metabolic model of Thioalkalivibrio thiocyanoxidans ARh2. It holds 88 reactions and 56 genes.
The model file names no subsystems; reactions are grouped by the subsystem or pathway that their identifiers have in BiGG, VMH, KEGG or MetaCyc, so a group may be only a fragment of its pathway.

1. Adenylate kinase (ADK1), EC 2.7.4.3
   AMP + ATP <-> 2 ADP  (cytosol)
   Genes: WP_018863262.1 or WP_018863556.1

2. Adentylate kinase (GTP) (ADK3), EC 2.7.4.4
   AMP + GTP <-> ADP + GDP  (cytosol)
   Genes: WP_018863262.1 or WP_018863556.1

3. Adenylate cyclase (ADNCYC), EC 4.6.1.1
   ATP -> CAMP + Diphosphate  (cytosol)
   Genes: WP_018863175.1 or WP_019624021.1

4. 3',5'-cyclic-nucleotide phosphodiesterase (PDE1), EC 3.1.4.53
   CAMP + H2O -> AMP + H+  (cytosol)
   Genes: WP_019623439.1 or WP_019624051.1 or WP_019624143.1 or WP_081616608.1

5. Ap4A synthetase (AP4AS), EC 2.7.7
   2 ATP + H+ -> P1,P4-Bis(5'-adenosyl) tetraphosphate + Diphosphate  (cytosol)
   Genes: WP_019623430.1

6. Ap4A hydrolase (AP4AH), EC 3.6.1.41
   P1,P4-Bis(5'-adenosyl) tetraphosphate + H2O -> 2 ADP + 2 H+  (cytosol)
   Genes: WP_018863549.1 or WP_019624120.1

7. ATP amine hydrolysis (spontaneous) (ATPHs), EC 3.5.4.18
   ATP + H+ + H2O -> ITP + Ammonium  (cytosol)
   Genes: none (spontaneous)

8. Adentylate kinase (ITP) (ADK4)
   AMP + ITP <-> ADP + IDP  (cytosol)
   Genes: WP_018863262.1 or WP_018863556.1

9. Nucleoside-triphosphatase (ITP) (NTP10), EC 3.6.1.5
   H2O + ITP -> H+ + IDP + Phosphate  (cytosol)
   Genes: WP_019624631.1

10. Nucleoside triphosphate pyrophosphorylase (itp) (NTPP9), EC 3.6.1.8
   H2O + ITP -> H+ + IMP + Diphosphate  (cytosol)
   Genes: WP_019623960.1

11. 5'-nucleotidase (IMP) (NTD11), EC 3.1.3.5
   H2O + IMP -> Inosine + Phosphate  (cytosol)
   Genes: WP_018864259.1 or WP_026340386.1

12. Insosine kinase (INSK), EC 2.7.1.73
   ATP + Inosine -> ADP + H+ + IMP  (cytosol)

13. Cytosine deaminase (CSND), EC 3.5.4.1
   Cytosine + H+ + H2O -> Ammonium + Uracil  (cytosol)
   Genes: WP_019623481.1 or WP_019624184.1

14. Uracil phosphoribosyltransferase (UPPRT), EC 2.4.2.9
   5-Phospho-alpha-D-ribose 1-diphosphate + Uracil -> Diphosphate + UMP  (cytosol)
   Genes: WP_018863614.1

15. 5'-nucleotidase (UMP) (NTD2), EC 3.1.3.5
   H2O + UMP -> Phosphate + Uridine  (cytosol)
   Genes: WP_018864259.1 or WP_019624558.1 or WP_026340319.1 or WP_026340386.1

16. UMP kinase (UMPK), EC 2.7.4.4
   ATP + UMP <-> ADP + UDP  (cytosol)
   Genes: WP_019624245.1 or WP_019624389.1

17. Cytidylate kinase (CMP) (CYTK1), EC 2.7.4.25
   ATP + CMP <-> ADP + CDP  (cytosol)
   Genes: WP_019624245.1

18. Nucleoside-diphosphate kinase (ATP:CDP) (NDPK3), EC 2.7.4.6
   ATP + CDP <-> ADP + CTP  (cytosol)
   Genes: WP_018863262.1 or WP_018864990.1

19. Nucleoside-triphosphatase (CTP) (NTP5), EC 3.6.1.5
   CTP + H2O -> CDP + H+ + Phosphate  (cytosol)
   Genes: WP_019624631.1

20. Ribonucleoside-diphosphate reductase (CDP) (RNDR3), EC 1.17.4.1
   CDP + Reduced thioredoxin -> DCDP + H2O + Oxidized thioredoxin  (cytosol)
   Genes: WP_012983830.1 or WP_019624758.1 or WP_026340448.1 or (WP_019623375.1 and WP_019623376.1)

21. Cytidylate kinase (dCMP) (CYTK2), EC 2.7.4.25
   ATP + DCMP <-> ADP + DCDP  (cytosol)
   Genes: WP_019624245.1

22. Nucleoside-diphosphate kinase (ATP:dCDP) (NDPK7), EC 2.7.4.6
   ATP + DCDP <-> ADP + DCTP  (cytosol)
   Genes: WP_018863262.1 or WP_018864990.1

23. DCTP deaminase (DCTPD), EC 3.5.4.13
   DCTP + H+ + H2O -> DUTP + Ammonium  (cytosol)
   Genes: WP_012983152.1

24. DUTP diphosphatase (DUTPDP), EC 3.6.1.23
   DUTP + H2O -> DUMP + H+ + Diphosphate  (cytosol)
   Genes: WP_018864639.1

25. 5'-nucleotidase (dUMP) (NTD1), EC 3.1.3.89
   DUMP + H2O -> Deoxyuridine + Phosphate  (cytosol)
   Genes: WP_018864259.1 or WP_019624558.1 or WP_026340319.1

26. Deoxyuridine kinase (ATP:Deoxyuridine) (DURIK1), EC 2.7.1.21
   ATP + Deoxyuridine -> ADP + DUMP + H+  (cytosol)

27. Thymidylate synthase (TMDS), EC 2.1.1.45
   DUMP + 5,10-Methylenetetrahydrofolate -> 7,8-Dihydrofolate + DTMP  (cytosol)
   Genes: WP_018863670.1

28. DTMP kinase (DTMPK), EC 2.7.4.9
   ATP + DTMP <-> ADP + DTDP  (cytosol)
   Genes: WP_019624217.1

29. Nucleoside-diphosphate kinase (ATP:dTDP) (NDPK4), EC 2.7.4.6
   ATP + DTDP <-> ADP + DTTP  (cytosol)
   Genes: WP_018863262.1 or WP_018864990.1

30. Nucleoside triphosphate pyrophosphorylase (dttp) (NTPP7), EC 3.6.1.19
   DTTP + H2O -> DTMP + H+ + Diphosphate  (cytosol)
   Genes: WP_019624681.1

31. 5'-nucleotidase (dTMP) (NTD5), EC 3.1.3.89
   DTMP + H2O -> Phosphate + Thymidine  (cytosol)
   Genes: WP_018864259.1 or WP_019624558.1 or WP_026340319.1

32. Thymidine kinase (ATP:thymidine) (TMDK1), EC 2.7.1.21
   ATP + Thymidine -> ADP + DTMP + H+  (cytosol)

33. Uridylate kinase (dUMP) (URIDK2r), EC 2.7.4.9
   ATP + DUMP <-> ADP + DUDP  (cytosol)
   Genes: WP_019624389.1

34. Nucleoside-diphosphate kinase (ATP:dUDP) (NDPK6), EC 2.7.4.6
   ATP + DUDP <-> ADP + DUTP  (cytosol)
   Genes: WP_018863262.1 or WP_018864990.1

35. Nucleoside triphosphate pyrophosphorylase (dctp) (NTPP3), EC 3.6.1.65
   DCTP + H2O -> DCMP + H+ + Diphosphate  (cytosol)
   Genes: WP_019624681.1

36. 5'-nucleotidase (dCMP) (NTD3), EC 3.1.3.89
   DCMP + H2O -> Deoxycytidine + Phosphate  (cytosol)
   Genes: WP_018864259.1 or WP_026340319.1

37. Nucleoside triphosphate pyrophosphorylase (ctp) (NTPP4), EC 3.6.1.8
   CTP + H2O -> CMP + H+ + Diphosphate  (cytosol)
   Genes: WP_019624681.1

38. Ribonucleoside triphosphate reductase  CTP (RNTR3), EC 1.17.4.2
   CTP + Reduced thioredoxin -> DCTP + H2O + Oxidized thioredoxin  (cytosol)
   Genes: WP_018863055.1

39. Diguanylate cyclase (DGUNC)
   2 GTP -> 2 Diphosphate + Cyclic diguanosine monophosphate  (cytosol)
   Genes: WP_018864696.1 or WP_019623382.1 or WP_019623440.1 or WP_019624023.1 or WP_019624093.1 or WP_019624102.1 or WP_019624394.1 or WP_019624455.1 or WP_019624520.1 or WP_026340298.1 or WP_051080821.1 or WP_081621259.1

40. GTP amine hydrolysis (spontaneous) (GTPHs)
   GTP + H+ + H2O -> Ammonium + XTP  (cytosol)
   Genes: none (spontaneous)

41. Nucleoside triphosphate pyrophosphorylase (xtp) (NTPP11), EC 3.6.1.66
   H2O + XTP -> H+ + Diphosphate + Xanthosine 5'-phosphate  (cytosol)
   Genes: WP_019623960.1

42. 5'-nucleotidase (XMP) (NTD10), EC 3.1.3.5
   H2O + Xanthosine 5'-phosphate -> Phosphate + Xanthosine  (cytosol)
   Genes: WP_018864259.1 or WP_026340319.1 or WP_026340386.1

43. Xanthosine hydrolase (XTSNH), EC 3.2.2.1
   H2O + Xanthosine -> D-Ribose + Xanthine  (cytosol)

44. Xanthine phosphoribosyltransferase (XPPT), EC 2.4.2.8
   5-Phospho-alpha-D-ribose 1-diphosphate + Xanthine -> Diphosphate + Xanthosine 5'-phosphate  (cytosol)
   Genes: WP_019624124.1

45. Guanylate cyclase (GUACYC), EC 4.6.1.2
   GTP -> 3',5'-Cyclic GMP + Diphosphate  (cytosol)
   Genes: WP_018863175.1

46. 3',5'-cyclic-nucleotide phosphodiesterase (PDE4), EC 3.1.4.35
   3',5'-Cyclic GMP + H2O -> GMP + H+  (cytosol)
   Genes: WP_019624051.1 or WP_019624143.1

47. Guanylate kinase (GMP:ATP) (GK1), EC 2.7.4.8
   ATP + GMP <-> ADP + GDP  (cytosol)
   Genes: WP_018863533.1

48. 5'-nucleotidase (GMP) (NTD9), EC 3.1.3.5
   GMP + H2O -> Guanosine + Phosphate  (cytosol)
   Genes: WP_018864259.1 or WP_026340319.1 or WP_026340386.1

49. Purine-nucleoside phosphorylase (Guanosine) (PUNP3), EC 2.4.2.15
   Guanosine + Phosphate <-> Guanine + Alpha-D-Ribose 1-phosphate  (cytosol)

50. Guanine phosphoribosyltransferase (GUAPRT), EC 2.4.2.8
   Guanine + 5-Phospho-alpha-D-ribose 1-diphosphate -> GMP + Diphosphate  (cytosol)
   Genes: WP_019624124.1 or WP_019624221.1

51. Purine-nucleoside phosphorylase (Deoxyguanosine) (PUNP4), EC 2.4.2.4
   Deoxyguanosine + Phosphate <-> 2-Deoxy-D-ribose 1-phosphate + Guanine  (cytosol)

52. Purine-nucleoside phosphorylase (Deoxyadenosine) (PUNP2), EC 2.4.2.1
   Deoxyadenosine + Phosphate <-> 2-Deoxy-D-ribose 1-phosphate + Adenine  (cytosol)

53. Purine-nucleoside phosphorylase (Deoxyinosine) (PUNP6), EC 2.4.2.4
   Deoxyinosine + Phosphate <-> 2-Deoxy-D-ribose 1-phosphate + Hypoxanthine  (cytosol)

54. Hypoxanthine phosphoribosyltransferase (Hypoxanthine) (HXPRT), EC 2.4.2.8
   Hypoxanthine + 5-Phospho-alpha-D-ribose 1-diphosphate -> IMP + Diphosphate  (cytosol)
   Genes: WP_019624124.1 or WP_019624221.1

55. Purine-nucleoside phosphorylase (Adenosine) (PUNP1), EC 2.4.2.1
   Adenosine + Phosphate <-> Adenine + Alpha-D-Ribose 1-phosphate  (cytosol)

56. Linear diguanylate phosphodiesterase (LDGUNPD)
   H2O + 5-Phosphoguanylyl(3->5)guanosine -> 2 GMP + H+  (cytosol)

57. Nucleoside-diphosphate kinase (ATP:GDP) (NDPK1), EC 2.7.4.6
   ATP + GDP <-> ADP + GTP  (cytosol)
   Genes: WP_018863262.1 or WP_018864990.1

58. Nucleoside-diphosphate kinase (ATP:UDP) (NDPK2), EC 2.7.4.6
   ATP + UDP <-> ADP + UTP  (cytosol)
   Genes: WP_018863262.1 or WP_018864990.1

59. Nucleoside triphosphate pyrophosphorylase (utp) (NTPP8), EC 3.6.1.8
   H2O + UTP -> H+ + Diphosphate + UMP  (cytosol)
   Genes: WP_019624681.1

60. Ribonucleoside triphosphate reductase  UTP (RNTR4), EC 1.17.4.2
   Reduced thioredoxin + UTP -> DUTP + H2O + Oxidized thioredoxin  (cytosol)
   Genes: WP_018863055.1

61. Nicotinate-nucleotide adenylyltransferase (NNATr), EC 2.7.7.18
   ATP + H+ + Nicotinate D-ribonucleotide <-> Deamino-NAD+ + Diphosphate  (cytosol)
   Genes: WP_019624777.1

62. 5'-nucleotidase (UMP) (NTD2pp), EC 3.1.3.5
   H2O + UMP -> Phosphate + Uridine  (periplasm)
   Genes: WP_018864354.1

63. 5'-nucleotidase (CMP) (NTD4), EC 3.1.3.91
   CMP + H2O -> Cytidine + Phosphate  (cytosol)
   Genes: WP_018864259.1 or WP_026340319.1 or WP_026340386.1

64. Cytidine kinase (GTP) (CYTDK2), EC 2.7.1.48
   Cytidine + GTP -> CMP + GDP + H+  (cytosol)

65. 5'-nucleotidase (AMP) (NTD7), EC 3.1.3.5
   AMP + H2O -> Adenosine + Phosphate  (cytosol)
   Genes: WP_018864259.1 or WP_026340319.1 or WP_026340386.1

66. Adenosine deaminase (ADA), EC 3.5.4.4
   Adenosine + H+ + H2O -> Inosine + Ammonium  (cytosol)
   Genes: WP_019624154.1

67. Adenosine kinase (ADNK1), EC 2.7.1.74
   Adenosine + ATP -> ADP + AMP + H+  (cytosol)
   Genes: WP_018863262.1 or WP_018863556.1 or WP_019624739.1

68. Nucleoside-triphosphatase (GTP) (NTP3), EC 3.6.5.6
   GTP + H2O -> GDP + H+ + Phosphate  (cytosol)
   Genes: WP_019624631.1

69. Nucleoside triphosphate pyrophosphorylase (gtp) (NTPP2), EC 3.6.1.8
   GTP + H2O -> GMP + H+ + Diphosphate  (cytosol)
   Genes: WP_018864705.1 or WP_019624681.1

70. Nucleoside triphosphate pyrophosphorylase (atp) (NTPP6), EC 3.6.1.8
   ATP + H2O -> AMP + H+ + Diphosphate  (cytosol)
   Genes: WP_019624681.1

71. Ribonucleoside-diphosphate reductase (ADP) (RNDR1), EC 1.17.4.1
   ADP + Reduced thioredoxin -> DADP + H2O + Oxidized thioredoxin  (cytosol)
   Genes: WP_012983830.1 or WP_019624758.1 or WP_026340448.1 or (WP_019623375.1 and WP_019623376.1)

72. Deoxyadenylate kinase (DADK), EC 2.7.4.3
   ATP + DAMP <-> ADP + DADP  (cytosol)
   Genes: WP_018863262.1 or WP_018863556.1 or WP_019623965.1

73. Nucleoside-diphosphate kinase (ATP:dADP) (NDPK8), EC 2.7.4.6
   ATP + DADP <-> ADP + DATP  (cytosol)
   Genes: WP_018863262.1 or WP_018864990.1

74. DATP amine hydrolysis (spontaneous) (DATPHs)
   DATP + H+ + H2O -> DITP + Ammonium  (cytosol)
   Genes: none (spontaneous)

75. Nucleoside triphosphate pyrophosphorylase (ditp) (NTPP10), EC 3.6.1.66
   DITP + H2O -> DIMP + H+ + Diphosphate  (cytosol)
   Genes: WP_019623960.1

76. 5'-nucleotidase (dIMP) (NTD12)
   DIMP + H2O -> Deoxyinosine + Phosphate  (cytosol)
   Genes: WP_018864259.1

77. Nucleoside triphosphate pyrophosphorylase (datp) (NTPP5), EC 3.6.1.19
   DATP + H2O -> DAMP + H+ + Diphosphate  (cytosol)
   Genes: WP_019624681.1

78. 5'-nucleotidase (dAMP) (NTD6), EC 3.1.3.89
   DAMP + H2O -> Deoxyadenosine + Phosphate  (cytosol)
   Genes: WP_018864259.1 or WP_026340319.1

79. Deoxyadenosine deaminase (DADA), EC 3.5.4.4
   Deoxyadenosine + H+ + H2O -> Deoxyinosine + Ammonium  (cytosol)
   Genes: WP_019624154.1

80. Ribonucleoside-diphosphate reductase (GDP) (RNDR2), EC 1.17.4.1
   GDP + Reduced thioredoxin -> DGDP + H2O + Oxidized thioredoxin  (cytosol)
   Genes: WP_012983830.1 or WP_019624758.1 or WP_026340448.1 or (WP_019623375.1 and WP_019623376.1)

81. Deoxyguanylate kinase (dGMP:ATP) (DGK1), EC 2.7.4.8
   ATP + DGMP <-> ADP + DGDP  (cytosol)
   Genes: WP_018863533.1

82. Nucleoside-diphosphate kinase (ATP:dGDP) (NDPK5), EC 2.7.4.6
   ATP + DGDP <-> ADP + DGTP  (cytosol)
   Genes: WP_018863262.1 or WP_018864990.1

83. Nucleoside triphosphate pyrophosphorylase (dgtp) (NTPP1), EC 3.6.1.19
   DGTP + H2O -> DGMP + H+ + Diphosphate  (cytosol)
   Genes: WP_018864705.1 or WP_019624681.1

84. 5'-nucleotidase (dGMP) (NTD8), EC 3.1.3.89
   DGMP + H2O -> Deoxyguanosine + Phosphate  (cytosol)
   Genes: WP_018864259.1 or WP_026340319.1

85. Nucleoside triphosphate tripolyhydrolase (NTPTP1), EC 3.1.5.1
   DGTP + H2O -> Deoxyguanosine + Inorganic triphosphate  (cytosol)
   Genes: WP_019624848.1

86. Ribonucleoside-diphosphate reductase (UDP) (RNDR4), EC 1.17.4.1
   Reduced thioredoxin + UDP -> DUDP + H2O + Oxidized thioredoxin  (cytosol)
   Genes: WP_012983830.1 or WP_019624758.1 or WP_026340448.1 or (WP_019623375.1 and WP_019623376.1)

87. Ribonucleoside triphosphate reductase  ATP (RNTR1), EC 1.17.4.2
   ATP + Reduced thioredoxin -> DATP + H2O + Oxidized thioredoxin  (cytosol)
   Genes: WP_018863055.1

88. Ribonucleoside triphosphate reductase  GTP (RNTR2), EC 1.17.4.2
   GTP + Reduced thioredoxin -> DGTP + H2O + Oxidized thioredoxin  (cytosol)
   Genes: WP_018863055.1

Genes: WP_019624154.1, WP_018863262.1, WP_018863556.1, WP_018863175.1, WP_019624021.1, WP_019624739.1, WP_018863549.1, WP_019624120.1, WP_019623430.1, WP_019623481.1, WP_019624184.1, WP_019624245.1, WP_019623965.1, WP_012983152.1, WP_018863533.1, WP_018864696.1, WP_019623382.1, WP_019623440.1, WP_019624023.1, WP_019624093.1, WP_019624102.1, WP_019624394.1, WP_019624455.1, WP_019624520.1, WP_026340298.1, WP_051080821.1, WP_081621259.1, WP_019624217.1, WP_018864639.1, WP_019624124.1, WP_019624221.1, WP_018864990.1, WP_019624777.1, WP_018864259.1, WP_019624558.1, WP_026340319.1, WP_026340386.1, WP_018864354.1, WP_019624631.1, WP_018864705.1, WP_019624681.1, WP_019623960.1, WP_019624848.1, WP_019623439.1, WP_019624051.1, WP_019624143.1, WP_081616608.1, WP_012983830.1, WP_019624758.1, WP_026340448.1, WP_019623375.1, WP_019623376.1, WP_018863055.1, WP_018863670.1, WP_019624389.1, WP_018863614.1